A KEGG organism pathway
Organism: Thermomonospora curvata (Prokaryotes > Bacteria > Actinomycetota > Thermomonospora)
Derived from the reference map by orthology, which does not show that the pathway is active here.

## Reaction sequence 1
Step 1: L-Aspartate => 4-Phospho-L-aspartate. ATP + L-Aspartate <=> ADP + 4-Phospho-L-aspartate (R00480, EC 2.7.2.4). Catalysed by aspartate kinase: Tcur_4886.
Step 2: 4-Phospho-L-aspartate => L-Aspartate 4-semialdehyde. L-Aspartate 4-semialdehyde + Orthophosphate + NADP+ <=> 4-Phospho-L-aspartate + NADPH + H+ (R02291, EC 1.2.1.11). Catalysed by aspartate-semialdehyde dehydrogenase: Tcur_4887.
Step 3: L-Aspartate 4-semialdehyde <=> L-Homoserine. L-Homoserine + NAD+ <=> L-Aspartate 4-semialdehyde + NADH + H+ (R01773, EC 1.1.1.3). Catalysed by homoserine dehydrogenase: Tcur_3939. Alternatively: L-Homoserine + NADP+ <=> L-Aspartate 4-semialdehyde + NADPH + H+ (R01775, EC 1.1.1.3). Catalysed by homoserine dehydrogenase: Tcur_3939.
Step 4: L-Homoserine => O-Phospho-L-homoserine. ATP + L-Homoserine <=> ADP + O-Phospho-L-homoserine (R01771, EC 2.7.1.39). Catalysed by homoserine kinase: Tcur_3936.
Step 5: O-Phospho-L-homoserine => L-Threonine. O-Phospho-L-homoserine + H2O <=> L-Threonine + Orthophosphate (R01466, EC 4.2.3.1). Catalysed by threonine synthase: Tcur_0801, Tcur_3938.

## Reaction sequence 2
Step 1: 3-Phospho-D-glycerate <=> 3-Phosphonooxypyruvate. 3-Phospho-D-glycerate + NAD+ <=> 3-Phosphonooxypyruvate + NADH + H+ (R01513, EC 1.1.1.95). Catalysed by D-3-phosphoglycerate dehydrogenase / 2-oxoglutarate reductase: Tcur_3546.
Step 2: 3-Phosphonooxypyruvate <=> O-Phospho-L-serine. O-Phospho-L-serine + 2-Oxoglutarate <=> 3-Phosphonooxypyruvate + L-Glutamate (R04173, EC 2.6.1.52). Catalysed by phosphoserine aminotransferase: Tcur_0832.
Step 3: O-Phospho-L-serine => L-Serine. O-Phospho-L-serine + H2O <=> L-Serine + Orthophosphate (R00582, EC 3.1.3.3). Catalysed by phosphoserine phosphatase: Tcur_4820.

## Reaction sequence 3
Step 1: Glycine + Lipoylprotein <=> [Protein]-S8-aminomethyldihydrolipoyllysine + CO2 (R03425, EC 1.4.4.2). Catalysed by glycine cleavage system P protein (glycine dehydrogenase): Tcur_2429.
Step 2: [Protein]-S8-aminomethyldihydrolipoyllysine + Tetrahydrofolate <=> Dihydrolipoylprotein + 5,10-Methylenetetrahydrofolate + Ammonia (R04125, EC 2.1.2.10). Catalysed by glycine cleavage system T protein (aminomethyltransferase): Tcur_3845.
Step 3: Dihydrolipoylprotein => Lipoylprotein. Dihydrolipoylprotein + NAD+ <=> Lipoylprotein + NADH + H+ (R03815, EC 1.8.1.4). Catalysed by dihydrolipoyl dehydrogenase: Tcur_3092, Tcur_3815.
Step 4: From the substrate of step 2: Glycine + Tetrahydrofolate => Ammonia + 5,10-Methylenetetrahydrofolate. Glycine + Tetrahydrofolate + NAD+ <=> 5,10-Methylenetetrahydrofolate + Ammonia + CO2 + NADH + H+ (R01221, EC 1.4.1.27). Catalysed by glycine cleavage system P protein (glycine dehydrogenase): Tcur_2429; dihydrolipoyl dehydrogenase: Tcur_3092, Tcur_3815; glycine cleavage system T protein (aminomethyltransferase): Tcur_3845; glycine cleavage system H protein: Tcur_3846.

## Further reactions
Glycine <=> L-Serine. 5,10-Methylenetetrahydrofolate + Glycine + H2O <=> Tetrahydrofolate + L-Serine (R00945, EC 2.1.2.1). Catalysed by glycine hydroxymethyltransferase: Tcur_3351, Tcur_3847.
L-Serine => Pyruvate. L-Serine <=> Pyruvate + Ammonia (R00220, EC 4.3.1.19). Catalysed by threonine dehydratase: Tcur_2444, Tcur_1622, Tcur_1057.
L-Serine + L-Homocysteine => L-Cystathionine. L-Serine + L-Homocysteine <=> L-Cystathionine + H2O (R01290, EC 4.2.1.22). Catalysed by cystathionine beta-synthase: Tcur_1048.
Betaine aldehyde => Betaine. Betaine aldehyde + NAD+ + H2O <=> Betaine + NADH + 2 H+ (R02565, EC 1.2.1.8). Catalysed by betaine-aldehyde dehydrogenase: Tcur_3397.
Betaine aldehyde => Betaine. Betaine aldehyde + NADP+ + H2O <=> Betaine + NADPH + 2 H+ (R02566, EC 1.2.1.8). Catalysed by betaine-aldehyde dehydrogenase: Tcur_3397.
L-Threonine <=> Glycine. L-Threonine <=> Glycine + Acetaldehyde (R00751, EC 4.1.2.48). Catalysed by threonine aldolase: Tcur_1982.
Aminoacetone => Methylglyoxal. Aminoacetone + H2O + Oxygen <=> Methylglyoxal + Ammonia + Hydrogen peroxide (R02529, EC 1.4.3.4). Catalysed by monoamine oxidase: Tcur_3201.
Glycine <=> L-Allothreonine. L-Allothreonine <=> Glycine + Acetaldehyde (R06171, EC 4.1.2.48). Catalysed by threonine aldolase: Tcur_1982.
L-Threonine => 2-Oxobutanoate. L-Threonine <=> 2-Oxobutanoate + Ammonia (R00996, EC 4.3.1.19). Catalysed by threonine dehydratase: Tcur_2444, Tcur_1622, Tcur_1057.
L-Serine => L-Cysteine. L-Serine + Hydrogen sulfide <=> L-Cysteine + H2O (R00891, EC 4.2.1.22). Catalysed by cystathionine beta-synthase: Tcur_1048.
L-Serine => L-Tryptophan. L-Serine + Indoleglycerol phosphate <=> L-Tryptophan + D-Glyceraldehyde 3-phosphate + H2O (R02722, EC 4.2.1.20). Catalysed by tryptophan synthase alpha chain: Tcur_2873; tryptophan synthase beta chain: Tcur_2874; tryptophan synthase beta chain: Tcur_1671.
D-Glycerate => 2-Phospho-D-glycerate. D-Glycerate + ATP <=> 2-Phospho-D-glycerate + ADP (R08572, EC 2.7.1.165). Catalysed by glycerate 2-kinase: Tcur_3130.
2-Phospho-D-glycerate <=> 3-Phospho-D-glycerate (R01518, EC 5.4.2.11). Catalysed by 2,3-bisphosphoglycerate-dependent phosphoglycerate mutase: Tcur_0697.

Name of this pathway: Glycine, serine and threonine metabolism - Thermomonospora curvata
KEGG pathway tcu00260
Class: Metabolism > Amino acid metabolism

## Modules complete in this genome
Serine biosynthesis, glycerate-3P => serine (M00020)
Threonine biosynthesis, aspartate => homoserine => threonine (M00018)
Glycine cleavage system (M00621)
